Steroid degradation - Stenella coeruleoalba (striped dolphin)
KEGG pathway scoo00984
Organism: Stenella coeruleoalba (striped dolphin)
The steps and any description are KEGG's general ones. This genome's genes are matched to them by orthology.
Only part of this genome's gene assignments is listed here.
Class: Metabolism > Xenobiotics biodegradation and metabolism

## Reactions
(25R)-3-Oxocholest-4-en-26-oyl-CoA <=> (25S)-3-Oxocholest-4-en-26-oyl-CoA (R13462, EC 5.1.99.4). Catalysed by alpha-methylacyl-CoA racemase: AMACR (307183804).
